UDP-N-acetyl-alpha-D-glucosamine biosynthesis in Corynebacterium pseudotuberculosis C231

Class: Nucleotide-sugar biosynthesis. Proteins placed by automatic annotation (unreviewed entries).

Sub-pathway: UDP-N-acetyl-alpha-D-glucosamine from N-acetyl-alpha-D-glucosamine 1-phosphate
Step 1 of 1: UDP-N-acetylglucosamine diphosphorylase (EC 2.7.7.23); glucosamine-1-phosphate N-acetyltransferase (EC 2.3.1.157). Genes: glmU (CPC231_03545, D9Q9G0)
  N-acetyl-alpha-D-glucosamine 1-phosphate + UTP + H(+) = UDP-N-acetyl-alpha-D-glucosamine + diphosphate [RHEA:13509]
  alpha-D-glucosamine 1-phosphate + acetyl-CoA = N-acetyl-alpha-D-glucosamine 1-phosphate + CoA + H(+) [RHEA:13725]
